Pectin degradation in Flavobacterium phragmitis

Class: Glycan metabolism. Proteins placed by automatic annotation (unreviewed entries).

Sub-pathway: 2-dehydro-3-deoxy-D-gluconate from pectin
Step 1 of 5: pectinesterase (EC 3.1.1.11). Genes: SAMN05216297_109121 (A0A1I1TK40), SAMN05216297_110227 (A0A1I1U6T1), SAMN05216297_1224 (A0A1I1XWB4)
  [(1->4)-alpha-D-galacturonosyl methyl ester](n) + n H2O = [(1->4)-alpha-D-galacturonosyl](n) + n methanol + n H(+) [RHEA:22380]
Step 4 of 5: 5-dehydro-4-deoxy-D-glucuronate isomerase (EC 5.3.1.17). Genes: kduI (SAMN05216297_105313, A0A1I1QHU0)
  5-dehydro-4-deoxy-D-glucuronate = 3-deoxy-D-glycero-2,5-hexodiulosonate [RHEA:23896]
